Pathway: C5-Branched dibasic acid metabolism - Brucella anthropi OAB
KEGG pathway oah00660
Organism: Brucella anthropi OAB (Prokaryotes > Bacteria > Alphaproteobacteria > Brucella)
The steps and any description are KEGG's general ones. This genome's genes are matched to them by orthology.
Class: Metabolism > Carbohydrate metabolism

## Isoleucine biosynthesis, pyruvate => 2-oxobutanoate (module M00535, partly present)
1) Pyruvate => (R)-2-Methylmalate. Reaction R07399. No gene is listed for this step.
2) (R)-2-Methylmalate <=> 2-Methylmaleate. (R)-2-Methylmalate <=> 2-Methylmaleate + H2O (R03896, EC 4.2.1.35). Catalysed by 3-isopropylmalate/(R)-2-methylmalate dehydratase large subunit: leuC (DR92_488); 3-isopropylmalate/(R)-2-methylmalate dehydratase small subunit: leuD (DR92_3191).
3) 2-Methylmaleate <=> D-erythro-3-Methylmalate. 2-Methylmaleate + H2O <=> D-erythro-3-Methylmalate (R03898, EC 4.2.1.35). Catalysed by 3-isopropylmalate/(R)-2-methylmalate dehydratase large subunit: leuC; 3-isopropylmalate/(R)-2-methylmalate dehydratase small subunit: leuD.
4) D-erythro-3-Methylmalate <=> 2-Oxobutanoate. 2-Oxobutanoate + CO2 + NADH + H+ <=> D-erythro-3-Methylmalate + NAD+ (R00994, EC 1.1.1.85). Catalysed by 3-isopropylmalate dehydrogenase: leuB (DR92_3201).

## Further reactions
* Pyruvate => Parapyruvate. Parapyruvate <=> 2 Pyruvate (R00008, EC 4.1.3.17). Catalysed by 4-hydroxy-4-methyl-2-oxoglutarate aldolase: DR92_4104.
* Pyruvate => (S)-2-Acetolactate. (S)-2-Acetolactate + CO2 <=> 2 Pyruvate (R00226, EC 2.2.1.6). Catalysed by acetolactate synthase I/II/III large subunit: ilvB (DR92_1290), DR92_4172, DR92_976; acetolactate synthase I/III small subunit: ilvN (DR92_1291).
* Itaconate <=> Itaconyl-CoA. ATP + Itaconate + CoA <=> ADP + Orthophosphate + Itaconyl-CoA (R02404, EC 6.2.1.5). Catalysed by succinyl-CoA synthetase alpha subunit: sucD (DR92_473); succinyl-CoA synthetase beta subunit: sucC (DR92_472).
